Organism: Alkanindiges hydrocarboniclasticus. Proteins placed by automatic annotation (unreviewed entries).

Sub-pathway: CoA from (R)-pantothenate
Step 1 of 5: pantothenate kinase (EC 2.7.1.33). Genes: coaX (BKE30_00785, A0A1S8CZX2)
  (R)-pantothenate + ATP = (R)-4'-phosphopantothenate + ADP + H(+) [RHEA:16373]
Step 3 of 5: phosphopantothenoylcysteine decarboxylase (EC 4.1.1.36); phosphopantothenate--cysteine ligase (CTP) (EC 6.3.2.5). Genes: coaBC (BKE30_03220, A0A1S8CVY1)
  N-[(R)-4-phosphopantothenoyl]-L-cysteine + H(+) = (R)-4'-phosphopantetheine + CO2 [RHEA:16793]
  (R)-4'-phosphopantothenate + L-cysteine + CTP = N-[(R)-4-phosphopantothenoyl]-L-cysteine + CMP + diphosphate + H(+) [RHEA:19397]
Step 4 of 5: pantetheine-phosphate adenylyltransferase (EC 2.7.7.3). Genes: coaD (BKE30_03345, A0A1S8CXE4)
  (R)-4'-phosphopantetheine + ATP + H(+) = 3'-dephospho-CoA + diphosphate [RHEA:19801]
Step 5 of 5: dephospho-CoA kinase (EC 2.7.1.24). Genes: coaE (BKE30_06710, A0A1S8CW02)
  3'-dephospho-CoA + ATP = ADP + CoA + H(+) [RHEA:18245]

Pathway: coenzyme A biosynthesis (cofactor biosynthesis) in Alkanindiges hydrocarboniclasticus.
